Integrin signaling - Centruroides vittatus (striped bark scorpion)
KEGG pathway cvs04518
Organism: Centruroides vittatus (striped bark scorpion) (Eukaryotes > Animals > other Arthropods > Chelicerates)
The steps and any description are KEGG's general ones. This genome's genes are matched to them by orthology.
Only part of this genome's gene assignments is listed here.

Interactions and regulation (reference wiring, genes placed by orthology)
* 136979223 [THBS2S] activates 136972385 [ITGA4].
* 136979441 [FRAS1] activates 136987454 [ITGA8].
* Col4a1 group (Col4a1, LanA, LanB1, LanB2, 136978735 [COL2A], 136989033 [COL2A], 136989697 [COL9A], 136979223 [THBS2S], 136982256 [FBN1], 136989496 [LAMC1], 136975928 [RELN], 136989431 [C3], 136979441 [FRAS1]) activates 136972385 [ITGA4]/136988236 [ITGA9]/136987454 [ITGA8].
* 136972385 [ITGA4]/136988236 [ITGA9]/136987454 [ITGA8] activates jbug/136973790 [FLNA], Vinc/136973645 [VCL], Actn, 136972405 [FERMT2], the complex of parvin + stck + Ilk and 136970549 [PTK2]/136976879 [PTK2].
* Vinc/136973645 [VCL] activates 136980146 [ACTB_G1].
* jbug/136973790 [FLNA] activates 136980146 [ACTB_G1].
* The complex of parvin + stck + Ilk activates 136980146 [ACTB_G1].
* Actn activates 136980146 [ACTB_G1].
* 136970549 [PTK2]/136976879 [PTK2] activates Pi3K92E/136976993 [PIK3CA_B_D].
* Pi3K92E/136976993 [PIK3CA_B_D] indirectly activates 136972120 [AKT]/136985658 [AKT].
* 136972120 [AKT]/136985658 [AKT] activates 136989972 [MTOR] by phosphorylation.
* Ilk inhibits sgg by phosphorylation.
* Ilk activates 136972120 [AKT]/136985658 [AKT] by phosphorylation.
* sgg inhibits arm/136968182 [CTNNB1] by phosphorylation.
* arm/136968182 [CTNNB1] indirectly activates 136969374 [CCND2]/136972744 [CCND3].

Genes
* 136976993: phosphatidylinositol-4,5-bisphosphate 3-kinase catalytic subunit alpha/beta/delta [K00922; EC 2.7.1.153]
* Pi3K92E (136990053): phosphatidylinositol-4,5-bisphosphate 3-kinase catalytic subunit alpha/beta/delta [K00922; EC 2.7.1.153]
* 136968182: catenin beta 1 [K02105]
* arm (136990811): catenin beta 1 [K02105]
* sgg (136977673): glycogen synthase kinase 3 beta [K03083; EC 2.7.11.26]
* 136989431: complement component 3 [K03990]
* 136972896: epidermal growth factor receptor [K04361; EC 2.7.10.1]
* 136973790: filamin-A [K04437]
* jbug (136986130): filamin-A [K04437]
* 136972120: RAC-gamma serine/threonine-protein kinase-like [K04456; EC 2.7.11.1]
* 136985658: RAC-gamma serine/threonine-protein kinase-like [K04456; EC 2.7.11.1]
* 136979223: thrombospondin 2/3/4/5 [K04659]
* 136975892: proto-oncogene tyrosine-protein kinase Met [K05099; EC 2.7.10.1]
* LanB2 (136970674): laminin, gamma 1 [K05635]
* 136989496: laminin, gamma 1 [K05635]
* LanB1 (136982883): laminin, beta 1 [K05636]
* 136980146: actin-3-like [K05692]
* Actn (136969521): actinin alpha 1/4 [K05699]
* 136973645: vinculin [K05700]
* Vinc (136973814): vinculin [K05700]
* 136970549: focal adhesion kinase 1-like isoform X1 [K05725; EC 2.7.10.2]
* 136976879: LOW QUALITY PROTEIN: focal adhesion kinase 1-like [K05725; EC 2.7.10.2]
* Col4a1 (136989030): collagen type IV alpha [K06237]
* LanA (136987547): laminin, alpha 3/5 [K06240]
* 136975928: reelin [K06249; EC 3.4.21.-]
* Ilk (136987418): integrin-linked kinase [K06272; EC 2.7.11.1]
* parvin (136990601): parvin [K06275]
* 136972385: integrin alpha-4-like [K06483]
* 136987454: integrin alpha-PS2-like [K06584]
* 136988236: integrin alpha-9-like [K06585]
* 136982256: fibrillin 1 [K06825]
* 136989972: serine/threonine-protein kinase mTOR [K07203; EC 2.7.11.1]
* 136989697: collagen alpha-1(IX) chain-like isoform X1 [K08131]
* 136969374: G1/S-specific cyclin-D2 [K10151]
* 136972744: G1/S-specific cyclin-D3 [K10152]
* 136972405: kindlin 2 [K17083]
* 136978735: collagen alpha-1(II) chain-like isoform X1 [K19719]
* 136989033: collagen alpha-1(II) chain-like isoform X1 [K19719]
* stck (136971400): LIM and senescent cell antigen-like-containing domain protein 1/2 [K23354]
* 136979441: extracelluar matrix protein FRAS1 [K23379]
